# Exopolysaccharide biosynthesis - Actinomadura madurae
KEGG pathway amaz00543
Organism: Actinomadura madurae (Prokaryotes > Bacteria > Actinomycetota > Actinomadura)
Projected from a reference pathway through KEGG orthologs, so not all of it need apply to this organism.
Class: Metabolism > Glycan biosynthesis and metabolism

## Genes
- LUW76_34860: undecaprenyl/decaprenyl-phosphate alpha-N-acetylglucosaminyl 1-phosphate transferase [K02851; EC 2.7.8.33, 2.7.8.35]
